# Homologous recombination - Telmatocola sphagniphila
KEGG pathway tsph03440
Organism: Telmatocola sphagniphila (Prokaryotes > Bacteria > Planctomycetota > Telmatocola)
Derived from the reference map by orthology, which does not show that the pathway is active here.
Class: Genetic Information Processing > Replication and repair

## Genes
recJ (KIH39_13350): single-stranded-DNA-specific exonuclease RecJ [K07462; EC 3.1.-.-]
KIH39_00885: single-stranded DNA-binding protein [K03111]
recO (KIH39_02230): DNA repair protein RecO [K03584]
recR (KIH39_11420): recombination mediator RecR [K06187]
recA (KIH39_25040): recombinase RecA [K03553]
polA (KIH39_23785): DNA polymerase I [K02335; EC 2.7.7.7]
KIH39_21735: ATP-dependent DNA helicase RuvA [K03550]
ruvB (KIH39_21745): Holliday junction branch migration DNA helicase RuvB [K03551; EC 5.6.2.4]
ruvC (KIH39_21730): crossover junction endodeoxyribonuclease RuvC [K01159; EC 3.1.21.10]
KIH39_18980: putative DNA binding domain-containing protein [K03655; EC 5.6.2.4]
KIH39_20615: putative DNA binding domain-containing protein [K03655; EC 5.6.2.4]
KIH39_17510: ATP-dependent RecD-like DNA helicase [K03581; EC 3.1.11.5]
dnaE (KIH39_02185): DNA polymerase III subunit alpha [K02337; EC 2.7.7.7]
dnaN (KIH39_20515): DNA polymerase III subunit beta [K02338; EC 2.7.7.7]
KIH39_26415: hypothetical protein [K02338; EC 2.7.7.7]
dnaX (KIH39_11410): DNA polymerase III subunit gamma/tau [K02343; EC 2.7.7.7]
holA (KIH39_25840): DNA polymerase III subunit delta [K02340; EC 2.7.7.7]
KIH39_11055: hypothetical protein [K02341; EC 2.7.7.7]
KIH39_01160: 3'-5' exonuclease [K02342; EC 2.7.7.7]
priA (KIH39_12580): primosomal protein N' [K04066; EC 5.6.2.4]
